Organism: Natrialba aegyptia DSM 13077. Proteins placed by automatic annotation (unreviewed entries).

Sub-pathway: CTP from cytidine
Step 1 of 3: uridine/cytidine kinase (EC 2.7.1.48). Genes: C480_11266 (M0B3J4)
  uridine + ATP = UMP + ADP + H(+) [RHEA:16825]
  cytidine + ATP = CMP + ADP + H(+) [RHEA:24674]

Pathway: CTP biosynthesis via salvage pathway (pyrimidine metabolism) in Natrialba aegyptia DSM 13077.
